(R)-pantothenate biosynthesis in Ottowia beijingensis

Class: Cofactor biosynthesis. Proteins placed by automatic annotation (unreviewed entries).

Sub-pathway: (R)-pantoate from 3-methyl-2-oxobutanoate
Step 2 of 2: 2-dehydropantoate 2-reductase (EC 1.1.1.169). Genes: H0I39_11710 (A0A853IXE3)
  (R)-pantoate + NADP(+) = 2-dehydropantoate + NADPH + H(+) [RHEA:16233]

Sub-pathway: (R)-pantothenate from (R)-pantoate and beta-alanine
Step 1 of 1: pantoate--beta-alanine ligase (AMP-forming) (EC 6.3.2.1). Genes: panC (H0I39_13780, A0A853IYD7)
  (R)-pantoate + beta-alanine + ATP = (R)-pantothenate + AMP + diphosphate + H(+) [RHEA:10912]
